Organism: Homo sapiens
Evidence: text mining, prediction, high-throughput screens or automatic expansion of pathway diagrams; not curated as such by hand

Text-mined or predicted regulation:
- DNMT1 (DNA (cytosine-5)-methyltransferase 1) induces transcription of [this gene product] [ExTRI; PMID 17519015]
- SP1 (Transcription factor Sp1) induces transcription of [this gene product] [ExTRI; PMID 17519015]
- Transcription factors without a cited paper, each regulates transcription of [this gene product]: BHLHE22, ZHX2, ZNF384 [ReMap, DoRothEA confidence D]; CEBPA, CTCF, E2F4, EGR1, ETS1, HNF4A, STAT1, VDR [PAZAR, DoRothEA confidence D]

Intercellular roles and location: intracellular

Target: MSRB1
Identifier: Q9NZV6
Protein name: Methionine-R-sulfoxide reductase B1